Amino acids and related molecules in Moorea producens PAL 8 15 08 1
Subsystem of EMBL GEMs Moorea producens PAL 8 15 08 1, a genome-scale metabolic model of Moorea producens PAL 8 15 08 1. It holds 7 reactions and 6 genes.
The model file names no subsystems; reactions are grouped by the subsystem or pathway that their identifiers have in BiGG, VMH, KEGG or MetaCyc, so a group may be only a fragment of its pathway.

1. 2 3 diketo 5 methylthiopentyl 1 phosphate enolase (DM1PE), EC 3.1.3.77, 5.3.2.5
   2,3-diketo-5-methylthio-1-phosphopentane <-> H+ + 2 hydroxy 3 keto 5 methylthiopentenyl 1 phosphate  (cytosol)
   Genes: WP_070390741.1

2. 2 hydroxy 3 keto 5 methylthiopentenyl 1 phosphate phophatase (HKM1PP)
   H2O + 2 hydroxy 3 keto 5 methylthiopentenyl 1 phosphate -> H+ + Phosphate + 1 2 dihydroxy 3 keto 5 methylthiopentene  (cytosol)
   Genes: WP_070390742.1

3. Imidazole glycerol 3 phosphate synthase (IG3PS_1), EC 2.4.2.-, 4.1.3.-, 4.3.2.
   L-Glutamine + 5-[(5-phospho-1-deoxyribulos-1-ylamino)methylideneamino]-1-(5-phosphoribosyl)imidazole-4-carboxamide -> 5-Amino-1-(5-Phospho-D-ribosyl)imidazole-4-carboxamide + D-erythro-1-(Imidazol-4-yl)glycerol 3-phosphate + L-Glutamate + 2 H+  (cytosol)
   Genes: WP_070396346.1

4. Histidinol phosphate transaminase (HSTPTr), EC 2.6.1.9
   L-Glutamate + 3-(Imidazol-4-yl)-2-oxopropyl phosphate -> 2-Oxoglutarate + H+ + L-Histidinol phosphate  (cytosol)
   Genes: WP_070394767.1

5. Imidazolonepropionase (IZPN_1), EC 3.5.2, 3.5.2.7
   H2O + 4-Imidazolone-5-propanoate -> N-Formimidoyl-L-glutamate  (cytosol)

6. Ornithine carbamoyltransferase (OCBT_1), EC 2.1.3.3
   Carbamoyl phosphate + L Ornithine <-> L-Citrulline + H+ + Phosphate  (cytosol)
   Genes: WP_070395469.1

7. Tryptophanase  L cysteine (TRPAS1), EC 4.4.1.1, 4.4.1.28, 4.4.1.8
   L-Cysteine + H2O -> H+ + Hydrogen sulfide + Ammonium + Pyruvate  (cytosol)
   Genes: WP_070391723.1

Genes: WP_070390741.1, WP_070390742.1, WP_070394767.1, WP_070396346.1, WP_070395469.1, WP_070391723.1